Butanoate metabolism - Kluyvera intermedia
KEGG pathway kie00650
Organism: Kluyvera intermedia (Prokaryotes > Bacteria > Enterobacteria > Kluyvera)
The steps and any description are KEGG's general ones. This genome's genes are matched to them by orthology.
Class: Metabolism > Carbohydrate metabolism

[GABA (gamma-Aminobutyrate) shunt (module M00027, partly present)]
(1) L-Glutamate => 4-Aminobutanoate. Reaction R00261. No gene is listed for this step.
(2) 4-Aminobutanoate <=> Succinate semialdehyde. 4-Aminobutanoate + 2-Oxoglutarate <=> Succinate semialdehyde + L-Glutamate (R01648, EC 2.6.1.19). Catalysed by 4-aminobutyrate aminotransferase: puuE (NCTC12125_04186).
(3) Succinate semialdehyde => Succinate. Succinate semialdehyde + NAD+ + H2O <=> Succinate + NADH + H+ (R00713, EC 1.2.1.16, 1.2.1.24). Catalysed by succinate-semialdehyde dehydrogenase / glutarate-semialdehyde dehydrogenase: gabD (NCTC12125_04395), sad_2 (NCTC12125_03124); succinate-semialdehyde dehydrogenase: sad_1 (NCTC12125_01278). Alternatively: Succinate semialdehyde + NADP+ + H2O <=> Succinate + NADPH + H+ (R00714, EC 1.2.1.16, 1.2.1.79). Catalysed by succinate-semialdehyde dehydrogenase / glutarate-semialdehyde dehydrogenase: gabD, sad_2; succinate-semialdehyde dehydrogenase: sad_1.

[Further reactions]
  Acetyl-CoA <=> Acetoacetyl-CoA. 2 Acetyl-CoA <=> CoA + Acetoacetyl-CoA (R00238, EC 2.3.1.9). Catalysed by acetyl-CoA C-acetyltransferase: thlA (NCTC12125_04809).
  Succinate <=> Fumarate. Quinone + Succinate <=> Hydroquinone + Fumarate (R02164, EC 1.3.5.1). Catalysed by succinate dehydrogenase flavoprotein subunit: sdhA (NCTC12125_02267); succinate dehydrogenase iron-sulfur subunit: sdhB (NCTC12125_02266); succinate dehydrogenase cytochrome b subunit: sdhC (NCTC12125_02269); succinate dehydrogenase membrane anchor subunit: sdhD (NCTC12125_02268); succinate dehydrogenase flavoprotein subunit: frdA (NCTC12125_03320); succinate dehydrogenase iron-sulfur subunit: frdB (NCTC12125_03321); succinate dehydrogenase subunit C: frdC (NCTC12125_03322); succinate dehydrogenase subunit D: frdD (NCTC12125_03323).
  Pyruvate => Acetyl-CoA. Acetyl-CoA + Formate <=> CoA + Pyruvate (R00212, EC 2.3.1.54). Catalysed by formate C-acetyltransferase: tdcE (NCTC12125_04516), pflB_1 (NCTC12125_02053).
  Pyruvate => (S)-2-Acetolactate. (S)-2-Acetolactate + CO2 <=> 2 Pyruvate (R00226, EC 2.2.1.6). Catalysed by acetolactate synthase I/II/III large subunit: ilvI_2 (NCTC12125_02959), ilvG (NCTC12125_03630), budB_1 (NCTC12125_02728), ilvB (NCTC12125_03820); acetolactate synthase I/III small subunit: ilvH (NCTC12125_02957), ilvN (NCTC12125_03821); acetolactate synthase II small subunit: ilvM (NCTC12125_03629).
  (S)-2-Acetolactate => (R)-Acetoin. (S)-2-Acetolactate <=> (R)-Acetoin + CO2 (R02948, EC 4.1.1.5). Catalysed by acetolactate decarboxylase: aldB (NCTC12125_02731).
  (R)-Acetoin <=> (R,R)-Butane-2,3-diol. (R,R)-Butane-2,3-diol + NAD+ <=> (R)-Acetoin + NADH + H+ (R02946, EC 1.1.1.4). Catalysed by meso-butanediol dehydrogenase / (S,S)-butanediol dehydrogenase / diacetyl reductase: budC (NCTC12125_02727).
  Diacetyl => (R)-Acetoin. (R)-Acetoin + NAD+ <=> Diacetyl + NADH + H+ (R02855, EC 1.1.1.303). Catalysed by meso-butanediol dehydrogenase / (S,S)-butanediol dehydrogenase / diacetyl reductase: budC.
  Diacetyl => (S)-Acetoin. Diacetyl + NADH + H+ <=> (S)-Acetoin + NAD+ (R09078, EC 1.1.1.304). Catalysed by meso-butanediol dehydrogenase / (S,S)-butanediol dehydrogenase / diacetyl reductase: budC.
  (S)-Acetoin <=> (S,S)-Butane-2,3-diol. (S,S)-Butane-2,3-diol + NAD+ <=> (S)-Acetoin + NADH + H+ (R03707, EC 1.1.1.76). Catalysed by meso-butanediol dehydrogenase / (S,S)-butanediol dehydrogenase / diacetyl reductase: budC.
  Pyruvate => Acetyl-CoA. 2 Reduced ferredoxin + Acetyl-CoA + CO2 + 2 H+ <=> 2 Oxidized ferredoxin + Pyruvate + CoA (R01196, EC 1.2.7.1). Catalysed by pyruvate-ferredoxin/flavodoxin oxidoreductase: porB (NCTC12125_01546).
  Butanal => Butanoyl-CoA. Butanal + CoA + NAD+ <=> Butanoyl-CoA + NADH + H+ (R01172, EC 1.2.1.10). Catalysed by acetaldehyde dehydrogenase / alcohol dehydrogenase: adhE_1 (NCTC12125_01110), adhE_2 (NCTC12125_01111).
  Crotonoyl-CoA => Butanoyl-CoA. Butanoyl-CoA + NAD+ <=> Crotonoyl-CoA + NADH + H+ (R01171, EC 1.3.1.44). Catalysed by enoyl-[acyl-carrier protein] reductase / trans-2-enoyl-CoA reductase (NAD+): NCTC12125_03625.
  Crotonoyl-CoA <=> (S)-3-Hydroxybutanoyl-CoA. (S)-3-Hydroxybutanoyl-CoA <=> Crotonoyl-CoA + H2O (R03026, EC 4.2.1.17). Catalysed by enoyl-CoA hydratase: echA8_2 (NCTC12125_01348); 3-hydroxyacyl-CoA dehydrogenase / enoyl-CoA hydratase / 3-hydroxybutyryl-CoA epimerase: fadJ (NCTC12125_00335); 3-hydroxyacyl-CoA dehydrogenase / enoyl-CoA hydratase / 3-hydroxybutyryl-CoA epimerase / enoyl-CoA isomerase: fadB (NCTC12125_03550).
  (S)-3-Hydroxybutanoyl-CoA <=> Acetoacetyl-CoA. (S)-3-Hydroxybutanoyl-CoA + NAD+ <=> Acetoacetyl-CoA + NADH + H+ (R01975, EC 1.1.1.35). Catalysed by 3-hydroxyacyl-CoA dehydrogenase / enoyl-CoA hydratase / 3-hydroxybutyryl-CoA epimerase: fadJ; 3-hydroxyacyl-CoA dehydrogenase / enoyl-CoA hydratase / 3-hydroxybutyryl-CoA epimerase / enoyl-CoA isomerase: fadB.
  (S)-3-Hydroxybutanoyl-CoA <=> Acetoacetyl-CoA. (S)-3-Hydroxybutanoyl-CoA + NADP+ <=> Acetoacetyl-CoA + NADPH + H+ (R01976, EC 1.1.1.157). Catalysed by 3-hydroxybutyryl-CoA dehydrogenase: paaH (NCTC12125_01346).
  (S)-3-Hydroxybutanoyl-CoA <=> (R)-3-Hydroxybutanoyl-CoA (R03276, EC 5.1.2.3). Catalysed by 3-hydroxyacyl-CoA dehydrogenase / enoyl-CoA hydratase / 3-hydroxybutyryl-CoA epimerase: fadJ; 3-hydroxyacyl-CoA dehydrogenase / enoyl-CoA hydratase / 3-hydroxybutyryl-CoA epimerase / enoyl-CoA isomerase: fadB.
  meso-2,3-Butanediol <=> (R)-Acetoin. meso-2,3-Butanediol + NAD+ <=> (R)-Acetoin + NADH + H+ (R10505, EC 1.1.1.-). Catalysed by meso-butanediol dehydrogenase / (S,S)-butanediol dehydrogenase / diacetyl reductase: budC.
